Organism: Hymenobacter crusticola. Proteins placed by automatic annotation (unreviewed entries).

Sub-pathway: (S)-allantoin from urate
Step 1 of 3: factor independent urate hydroxylase (EC 1.7.3.3). Genes: BXP70_07590 (A0A243WGU8)
  urate + O2 + H2O = 5-hydroxyisourate + H2O2 [RHEA:21368]

Pathway: urate degradation (purine metabolism) in Hymenobacter crusticola.
